Protein biosynthesis > ribosome biogenesis > large ribosomal subunit (LSU) > LSU proteome > component RPL24
Asparagus officinalis, MapMan bin assignment (PLAZA 5.0)

Identifier: 17.1.2.1.25
Parent bin: Protein biosynthesis > ribosome biogenesis > large ribosomal subunit (LSU) > LSU proteome

Genes assigned to this bin (1):
- evm.TU.AsparagusV1_02.1915.V1.1
